A KEGG organism pathway
Organism: Moraxella nasibovis (Prokaryotes > Bacteria > other Gammaproteobacteria > Moraxella)
Projected from a reference pathway through KEGG orthologs, so not all of it need apply to this organism.

[Reactions]
* L-Asparaginyl-tRNA(Asn) => L-Aspartyl-tRNA(Asn). L-Asparaginyl-tRNA(Asn) + L-Glutamate + Orthophosphate + ADP <=> L-Aspartyl-tRNA(Asn) + L-Glutamine + ATP + H2O (R04212, EC 6.3.5.6). Catalysed by aspartyl-tRNA(Asn)/glutamyl-tRNA(Gln) amidotransferase subunit A: gatA (LU290_08940); aspartyl-tRNA(Asn)/glutamyl-tRNA(Gln) amidotransferase subunit B: gatB (LU290_08950); aspartyl-tRNA(Asn)/glutamyl-tRNA(Gln) amidotransferase subunit C: gatC (LU290_08935).
* Glutaminyl-tRNA => L-Glutamyl-tRNA(Gln). Glutaminyl-tRNA + L-Glutamate + Orthophosphate + ADP <=> L-Glutamyl-tRNA(Gln) + L-Glutamine + ATP + H2O (R03905, EC 6.3.5.7). Catalysed by aspartyl-tRNA(Asn)/glutamyl-tRNA(Gln) amidotransferase subunit A: gatA; aspartyl-tRNA(Asn)/glutamyl-tRNA(Gln) amidotransferase subunit B: gatB; aspartyl-tRNA(Asn)/glutamyl-tRNA(Gln) amidotransferase subunit C: gatC.
* L-Glutamate => L-Glutamyl-tRNA(Glu). tRNA(Glu) + L-Glutamate + ATP <=> L-Glutamyl-tRNA(Glu) + Diphosphate + AMP (R05578, EC 6.1.1.17). Catalysed by glutamyl-tRNA synthetase: gltX (LU290_09565).

[Other genes on the map]
* LU290_00145: tRNA-Ala [K14218]
* LU290_01875: tRNA-Ala [K14218]
* LU290_08565: tRNA-Ala [K14218]
* LU290_09575: tRNA-Ala [K14218]
* LU290_09945: tRNA-Ala [K14218]
* LU290_01270: tRNA-Arg [K14219]
* LU290_02310: tRNA-Arg [K14219]
* LU290_02605: tRNA-Arg [K14219]
* LU290_02945: tRNA-Asn [K14220]
* LU290_04065: tRNA-Asn [K14220]
* LU290_03925: tRNA-Asp [K14221]
* LU290_06530: tRNA-Asp [K14221]
* LU290_06310: tRNA-Cys [K14222]
* LU290_01405: tRNA-Gln [K14223]
* LU290_01410: tRNA-Gln [K14223]
* LU290_02630: tRNA-Glu [K14224]
* LU290_09580: tRNA-Glu [K14224]
* LU290_00960: tRNA-Gly [K14225]
* LU290_00965: tRNA-Gly [K14225]
* LU290_01155: tRNA-Gly [K14225]
* LU290_02305: tRNA-His [K14226]
* LU290_00140: tRNA-Ile [K14227]
* LU290_01870: tRNA-Ile [K14227]
* LU290_08570: tRNA-Ile [K14227]
* LU290_09950: tRNA-Ile [K14227]
* LU290_03550: tRNA-Leu [K14228]
* LU290_05425: tRNA-Leu [K14228]
* LU290_06315: tRNA-Leu [K14228]
* LU290_06845: tRNA-Leu [K14228]
* LU290_09785: tRNA-Leu [K14228]
* LU290_02950: tRNA-Lys [K14229]
* LU290_02955: tRNA-Lys [K14229]
* LU290_03200: tRNA-Ile [K14230]
* LU290_09775: tRNA-Met [K14230]
* LU290_09960: tRNA-Met [K14230]
* LU290_08455: tRNA-Phe [K14231]
* LU290_02315: tRNA-Pro [K14232]
* LU290_03110: tRNA-Pro [K14232]
* LU290_01265: tRNA-Ser [K14233]
* LU290_01325: tRNA-Ser [K14233]
* LU290_02785: tRNA-Ser [K14233]
* LU290_02790: tRNA-Ser [K14233]
* LU290_01145: tRNA-Thr [K14234]
* LU290_01160: tRNA-Thr [K14234]
* LU290_01170: tRNA-Trp [K14235]
* LU290_01150: tRNA-Tyr [K14236]
* LU290_03930: tRNA-Val [K14237]
* LU290_06535: tRNA-Val [K14237]
* LU290_07865: tRNA-Val [K14237]

The pathway described above: Aminoacyl-tRNA biosynthesis - Moraxella nasibovis
KEGG pathway mnj00970
Class: Genetic Information Processing > Translation
